Tetrahydrofolylpolyglutamate biosynthesis in Fusarium austroafricanum

Class: Cofactor biosynthesis. Proteins placed by automatic annotation (unreviewed entries).

Member: tetrahydrofolate synthase (EC 6.3.2.17). Genes: F53441_14007 (A0A8H4NIE7), F53441_14008 (A0A8H4NNA4)
  (6S)-5,6,7,8-tetrahydrofolyl-(gamma-L-Glu)(n) + L-glutamate + ATP = (6S)-5,6,7,8-tetrahydrofolyl-(gamma-L-Glu)(n+1) + ADP + phosphate + H(+) [RHEA:10580]
Other members. Genes: F53441_5444 (A0A8H4KLV0)
